Ribosome 50S subunit in Vermiphilus pyriformis

Genome GCA_022559525.1 (Other_Bacteria); 29 of 33 orthologous groups present.

- RplA, Ribosomal protein L1 (COG0081): KG892_04915 (UNE35289.1, 231 aa)
- RplB, Ribosomal protein L2 (COG0090): KG892_05320 (UNE35366.1, 272 aa)
- RplC, Ribosomal protein L3 (COG0087): KG892_05305 (UNE35363.1, 205 aa)
- RplD, Ribosomal protein L4 (COG0088): KG892_05310 (UNE35364.1, 221 aa)
- RplE, Ribosomal protein L5 (COG0094): KG892_05365 (UNE35375.1, 183 aa)
- RplF, Ribosomal protein L6P/L9E (COG0097): KG892_05380 (UNE35378.1, 185 aa)
- RplI, Ribosomal protein L9 (COG0359): KG892_00740 (UNE35540.1, 151 aa)
- RplJ, Ribosomal protein L10 (COG0244): KG892_04920 (UNE35290.1, 177 aa)
- RplK, Ribosomal protein L11 (COG0080): KG892_04910 (UNE35288.1, 142 aa)
- RplL, Ribosomal protein L7/L12 (COG0222): KG892_04925 (UNE35291.1, 127 aa)
- RplN, Ribosomal protein L14 (COG0093): KG892_05355 (UNE35373.1, 120 aa)
- RplO, Ribosomal protein L15 (COG0200): KG892_05395 (UNE35381.1, 153 aa)
- RplP, Ribosomal protein L16/L10AE (COG0197): KG892_05340 (UNE35370.1, 150 aa)
- RplQ, Ribosomal protein L17 (COG0203): KG892_05445 (UNE35391.1, 118 aa)
- RplR, Ribosomal protein L18 (COG0256): KG892_05385 (UNE35379.1, 117 aa)
- RplS, Ribosomal protein L19 (COG0335): KG892_05100 (UNE35324.1, 144 aa)
- RplT, Ribosomal protein L20 (COG0292): KG892_00815 (UNE35553.1, 115 aa)
- RplU, Ribosomal protein L21 (COG0261): KG892_00485 (UNE35494.1, 109 aa)
- RplV, Ribosomal protein L22 (COG0091): KG892_05330 (UNE35368.1, 112 aa)
- RplW, Ribosomal protein L23 (COG0089): KG892_05315 (UNE35365.1, 116 aa)
- RplX, Ribosomal protein L24 (COG0198): KG892_05360 (UNE35374.1, 104 aa)
- RpmA, Ribosomal protein L27 (COG0211): KG892_02590 (UNE35886.1, 86 aa)
- RpmB, Ribosomal protein L28 (COG0227): KG892_01110 (UNE35607.1, 68 aa)
- RpmE, Ribosomal protein L31 (COG0254): KG892_00280 (UNE35457.1, 69 aa)
- RpmF, Ribosomal protein L32 (COG0333): KG892_01320 (UNE35646.1, 85 aa)
- RpmG, Ribosomal protein L33 (COG0267): KG892_04890 (UNE35285.1, 52 aa)
- RpmH, Ribosomal protein L34 (COG0230): KG892_01180 (UNE35621.1, 47 aa)
- RpmI, Ribosomal protein L35 (COG0291): KG892_00820 (UNE35935.1, 63 aa)
- RpmJ, Ribosomal protein L36 (COG0257): KG892_05420 (UNE35386.1, 38 aa)
Not found in this genome: RplM (COG0102), RplY (COG1825), RpmC (COG0255), RpmD (COG1841)
